Pantothenate and CoA biosynthesis in Nocardia asiatica NBRC 100129
Subsystem of 1206721.4 (emmamglass/ProbioticsAndWomensHealth), a genome-scale metabolic model of Nocardia asiatica NBRC 100129. It holds 13 reactions and 24 genes.
The model file names no subsystems; reactions are grouped by the subsystem or pathway that their identifiers have in BiGG, VMH, KEGG or MetaCyc, so a group may be only a fragment of its pathway.
Identifiers like ahg:AHOG_18560 are KEGG genes, often of other species, which seem to stand in for this genome's matching genes.

1. CoA:apo-[acyl-carrier-protein] pantetheinephosphotransferase (rxn06023_c), EC 2.7.8.-, 2.7.8.7
   apo-ACP + CoA <-> Adenosine 3-5-bisphosphate + ACP  (cytosol)
   Genes: ahg:AHOG_18560 or acti:UA75_21480 or acad:UA74_21000 or ahm:TL08_17625 or nfa:NFA_12580

2. (R)-Pantoate:NADP+ 2-oxidoreductase (rxn37906_c), EC 1.1.1.169
   NADP + Pantoate <-> NADPH + H+ + 2-Dehydropantoate  (cytosol)
   Genes: sdz:Asd1617_00381 or mnv:MNVI_36400 or nbr:O3I_026770

3. 3-CH3-2-OXOBUTANOATE-OH-CH3-XFER-RXN (rxn30578_c), EC 2.1.2.11
   H2O + 3-Methyl-2-oxobutanoate + 5-10-Methylenetetrahydrofolate <-> 2-Dehydropantoate + Tetrahydrofolate  (cytosol)
   Genes: nbr:O3I_011130

4. Acetolactate Synthase (rxn33164_c), EC 2.2.1.6
   2 Pyruvate + H+ -> ALCTT + CO2  (cytosol)
   Genes: nbr:O3I_041035 or nbr:O3I_031910 or nfa:NFA_42320

5. 2,3-Dihydroxy-3-Methylbutanoate:Nadp+ Oxidoreductase (Isomerizing) (rxn33637_c), EC 1.1.1.86
   NADPH + H+ + ALCTT <-> NADP + 2,3-Dihydroxy-isovalerate  (cytosol)
   Genes: ncy:NOCYR_3964

6. 2,3-Dihydroxy-3-methylbutanoate hydro-lyase (rxn32553_c), EC 4.2.1.9
   2,3-Dihydroxy-isovalerate -> H2O + 3-Methyl-2-oxobutanoate  (cytosol)
   Genes: noz:DMB37_10795

7. ATP:pantothenate 4'-phosphotransferase (rxn02128_c), EC 2.7.1.33, 2.7.1.34
   Pantetheine + ATP <-> Phosphopantetheine + ADP + H+  (cytosol)
   Genes: cms:CMS2660 or noz:DMB37_14995 or nah:F5544_02295

8. Pantetheine-Phosphate Adenylyltransferase (rxn32643_c), EC 2.7.7.3
   Phosphopantetheine + ATP -> Dephospho-CoA + PPi  (cytosol)
   Genes: nad:NCTC11293_05406 or mgos:DIU38_013430

9. Dephospho-Coa Kinase (rxn33067_c), EC 2.7.1.24
   ATP + Dephospho-CoA -> ADP + CoA + H+  (cytosol)
   Genes: sacc:EYD13_14415 or noz:DMB37_33160

10. ATP:pantothenate 4'-phosphotransferase (rxn12510_c), EC 2.7.1.33
   ATP + PAN <-> ADP + H+ + 4-phosphopantothenate  (cytosol)
   Genes: cms:CMS2660 or noz:DMB37_14995 or nah:F5544_02295

11. (R)-4'-Phosphopantothenate:L-Cysteine Ligase (rxn09177_c), EC 6.3.2.5
   4-phosphopantothenate + CTP + L-Cysteine -> PPi + CMP + 2 H+ + (R)-4'-Phosphopantothenoyl-L-cysteine  (cytosol)
   Genes: och:CES85_1997 or ncy:NOCYR_3502

12. N-[(R)-4'-Phosphopantothenoyl]-L-cysteine carboxy-lyase (rxn02341_c), EC 4.1.1.36
   (R)-4'-Phosphopantothenoyl-L-cysteine + H+ -> CO2 + Phosphopantetheine  (cytosol)
   Genes: och:CES85_1997 or ncy:NOCYR_3502 or ase:ACPL_1542

13. ATP:pantothenate 4'-phosphotransferase (rxn03047_c), EC 2.7.1.33
   N-Pantothenoylcysteine + ATP <-> ADP + H+ + (R)-4'-Phosphopantothenoyl-L-cysteine  (cytosol)
   Genes: cms:CMS2660 or noz:DMB37_14995 or nah:F5544_02295

Genes: ahg:AHOG_18560, acti:UA75_21480, acad:UA74_21000, ahm:TL08_17625, nfa:NFA_12580, nad:NCTC11293_05406, mgos:DIU38_013430, sacc:EYD13_14415, noz:DMB37_33160, nbr:O3I_011130, sdz:Asd1617_00381, mnv:MNVI_36400, nbr:O3I_026770, och:CES85_1997, ncy:NOCYR_3502, ase:ACPL_1542, nbr:O3I_041035, nbr:O3I_031910, nfa:NFA_42320, cms:CMS2660, noz:DMB37_14995, nah:F5544_02295, noz:DMB37_10795, ncy:NOCYR_3964